Pathway: Phosphotransferase system (PTS) - Pseudogemmatithrix spongiicola
KEGG pathway pspc02060
Organism: Pseudogemmatithrix spongiicola (Prokaryotes > Bacteria > Gemmatimonadota > Pseudogemmatithrix)
Derived from the reference map by orthology, which does not show that the pathway is active here.
Only part of this genome's gene assignments is listed here.
Class: Environmental Information Processing > Membrane transport

Interactions and regulation (reference wiring, genes placed by orthology):
Key: -> activation, -| inhibition, => induced expression, =| repressed expression, --- binding, -+- dissociation, ..> indirect effect, -/- lost interaction, ... state change.
D-Mannose is linked to Strain318_001326 [manZ] (relation type not given)
Strain318_001326 [manZ] is linked to D-Mannose 6-phosphate (relation type not given)

Genes:
Strain318_001326: PTS system mannose/fructose/sorbose family transporter subunit IID [K02796]
ptsP (Strain318_001328): phosphoenolpyruvate-protein phosphotransferase (PTS system enzyme I) [K08483; EC 2.7.3.9]
